Allantoin Degradation (Anaerobic) (SMP0474721, PW495647)

Organism: Escherichia coli (strain K12 / MC4100 / BW2952)
Category: Metabolite Pathway / Metabolic
Propagated by homology from SMP0002064

Proteins:
D-phenylhydantoinase (hyuA, Q46806); Xaa-Pro dipeptidase (pepQ, P21165); Ribosomal RNA small subunit methyltransferase A (rsmA, P06992); 2,3-diketo-L-gulonate reductase (yiaK, P37672)

Genes in the diagram:
ravA, dlgD

Compounds and other labels in the diagram:
(S)-(+)-allantoin; (S)-Ureidoglycolic acid; Adenosine diphosphate; Adenosine triphosphate; Allantoic acid; Ammonium; Carbamoyl phosphate; Carbon dioxide; Hydrogen Ion; NAD; NADH; NAD  H+; NADP; NADPH; Oxalureate; Oxamate; Phosphate; Ribosomal RNA small subunit methyltransferase A; S-ureidoglycine; Water

Description:
Allantoin can be degraded in anaerobic conditions. The first step involves allantoin being degraded by an allantoinase resulting in an allantoate. This compound in turn is metabolized by reacting with water and 2 hydrogen ions through an allantoate amidohydrolase resulting in the release of a carbon dioxide, ammonium and an S-ureidoglycine. The latter compund is further degrades through a S-ureidoglycine aminohydrolase resulting in the release of an ammonium and an S-ureidoglycolate. S-ureidoglycolate can be metabolized into oxalurate by two different reactions. The first reactions involves a NAD driven ureidoglycolate dehydrogenase resulting in the release of a hydrogen ion , an NADH and a oxalurate. On the other hand S-ureidoglycolate can react with NADP resulting in the release of an NADPH, a hydroge ion and an oxalurate. It is hypothesized that oxalurate can interact with a phosphate and release a a carbamoyl phosphate and an oxamate. The carbamoyl phosphate can be further degraded by reacting with an ADP, and a hydrogen ion through a carbamate kinase resulting in the release of an ammonium , ATP and carbon dioxide